Organism: Staphylococcus argenteus. Proteins placed by automatic annotation (unreviewed entries).

Sub-pathway: NH(3) and pyruvate from L-alanine
Step 1 of 1: alanine dehydrogenase (EC 1.4.1.1). Genes: ald (BN1326_60556, A0A7U7JUI7), ald (BN1326_80240, A0A7U7JV60)
  L-alanine + NAD(+) + H2O = pyruvate + NH4(+) + NADH + H(+) [RHEA:18405]

Pathway: L-alanine degradation via dehydrogenase pathway (amino-acid degradation) in Staphylococcus argenteus.
